NMUR2
Organism: Pan troglodytes

Ligands in cell-cell communication lists:
1. NMS: listed by ConnectomeDB2025; inferred from the human pair; PMID 15635449
2. NMU: listed by ConnectomeDB2025; inferred from the human pair; PMID 10894543, 10899166, 15292653, 15331768